Streptococcus mutans P1
=======================

Carbohydrate-active enzymes of this genome, by CAZy family (locus or protein name [GenBank protein]).
Taxonomy ID: 1309
Lineage: cellular organisms; Bacteria; Bacillati; Bacillota; Bacilli; Lactobacillales; Streptococcaceae; Streptococcus
Glycoside Hydrolases (GH) in 27 proteins; GlycosylTransferases (GT) in 20 proteins; Carbohydrate Esterases (CE) in 2 proteins; Carbohydrate-Binding Modules (CBM) in 7 proteins

GH1
  HB750_02155 [QIR03375.1]
  HB750_04815 [QIR03875.1]
  HB750_04240 (AscB) [QIR03765.1]
  HB750_02645 (LacG) [QIR03468.1]
GH8
  HB750_02900 [QIR03518.1]
GH13
  HB750_09980 (TreC) [QIR04786.1]
  HB750_05230 [QIR03953.1]
  HB750_02205 [QIR03385.1]
  HB750_05240 (GtfA) [QIR03955.1]
GH23
  HB750_04335 [QIR03782.1]
GH25
  HB750_06040 [QIR04105.1]
  HB750_06120 [QIR04121.1]
GH31
  HB750_08855 [QIR04605.1]
GH32
  HB750_08970 [QIR04625.1]
  HB750_00945 [QIR03175.1]
GH66
  HB750_09965 [QIR04783.1]
GH68
  HB750_10080 [QIR04803.1]
GH70
  HB750_05140 [QIR03935.1]
  HB750_04720 [QIR03857.1]
  HB750_04715 [QIR03856.1]
GH73
  HB750_08980 [QIR04627.1]
GH77
  HB750_02310 (MalQ) [QIR03403.1]
GHnc
  HB750_09495 [QIR04703.1]
  HB750_00890 [QIR03165.1]
GT1
  HB750_01135 [QIR03209.1]
GT2
  HB750_05510 [QIR04005.1]
  HB750_02895 [QIR03517.1]
  HB750_09845 [QIR04763.1]
  HB750_05495 [QIR04002.1]
  HB750_05475 [QIR03998.1]
  HB750_05470 [QIR03997.1]
GT4
  HB750_05515 [QIR04006.1]
  HB750_02210 [QIR03386.1]
  HB750_02215 [QIR03387.1]
GT5
  HB750_02435 (GlgA) [QIR03428.1]
GT8
  HB750_04595 [QIR03833.1]
GT28
  HB750_06745 [QIR04238.1]
GT35
  HB750_02315 [QIR03404.1]
  HB750_02440 [QIR03429.1]
GT51
  HB750_00260 [QIR03048.1]
  HB750_07130 [QIR04311.1]
  HB750_00065 [QIR03015.1]
GT119
  HB750_06020 [QIR04101.1]
  HB750_03390 [QIR03607.1]
CE4
  HB750_06445 [QIR04179.1]
CE9
  HB750_07260 (NagA) [QIR04336.1]
CBM41+CBM48+GH13
  HB750_02415 (PulA) [QIR03424.1]
CBM48+GH13
  HB750_02420 (GlgB) [QIR03425.1]
CBM50
  HB750_09490 [QIR04702.1]
  HB750_05750 [QIR04049.1]
  HB750_07585 [QIR04394.1]
CBM66+GH32+CBM66
  HB750_08975 [QIR04626.1]